# Chromatin organisation > DNA methylation > RNA-directed DNA methylation (RdDM) pathway > RNA polymerase-IV/V auxiliary factor (RDM4)

Organism: Brassica rapa
Source: MapMan bin assignment (PLAZA 5.0)

Genes assigned to this bin (1):
- BraA05t20437Z

Identifier: 12.5.1.6
Parent bin: Chromatin organisation > DNA methylation > RNA-directed DNA methylation (RdDM) pathway
